Riemerella anatipestifer RA-PNBC-21-0706-PC

Carbohydrate-active enzymes of this genome, by CAZy family (locus or protein name [GenBank protein]).
Taxonomy ID: 34085
Lineage: cellular organisms; Bacteria; Pseudomonadati; FCB group; Bacteroidota/Chlorobiota group; Bacteroidota; Flavobacteriia; Flavobacteriales; Weeksellaceae; Riemerella
Glycoside Hydrolases (GH) in 3 proteins; GlycosylTransferases (GT) in 29 proteins; Carbohydrate Esterases (CE) in 1 proteins; Carbohydrate-Binding Modules (CBM) in 1 proteins

GH37
  LEQ05_04065 [WPC11494.1]
GH73
  LEQ05_07985 [WPC09969.1]
GH171
  LEQ05_10850 [WPC12027.1]
GT2
  LEQ05_10070 [WPC10292.1]
  LEQ05_13645 [WPC12051.1]
  LEQ05_06275 [WPC11850.1]
  LEQ05_05045 [WPC11653.1]
  LEQ05_00270 [WPC10915.1]
  LEQ05_00840 [WPC11006.1]
  LEQ05_00735 [WPC10986.1]
  LEQ05_05030 (fragment) [WPC11651.1]
  LEQ05_07850 [WPC09949.1]
  LEQ05_09920 (fragment) [WPC10267.1]
  LEQ05_06225 [WPC11842.1]
  LEQ05_08120 [WPC09991.1]
  LEQ05_03655 [WPC11433.1]
  LEQ05_09975 [WPC10278.1]
GT4
  LEQ05_09105 (fragment) [WPC10141.1]
  LEQ05_12630 [WPC10698.1]
  LEQ05_06590 [WPC11899.1]
  LEQ05_09075 (fragment) [WPC12017.1]
  LEQ05_09080 (fragment) [WPC10138.1]
  LEQ05_05050 (fragment) [WPC11654.1]
  LEQ05_05035 (fragment) [WPC11979.1]
  LEQ05_09110 (fragment) [WPC10142.1]
  LEQ05_09940 (fragment) [WPC10271.1]
GT5
  LEQ05_02445 (fragment) [WPC11256.1]
GT51
  LEQ05_12175 (MtgA) [WPC10631.1]
  LEQ05_07795 [WPC09941.1]
GT119
  LEQ05_08675 (RodA) [WPC10077.1]
  LEQ05_06920 [WPC11944.1]
GTnc
  LEQ05_05040 (fragment) [WPC11652.1]
CE14
  LEQ05_08175 (Bshb1) [WPC09999.1]
CBM50+CBM50+CBM50
  LEQ05_05665 [WPC11753.1]